Pyrimidine metabolism - Methanobacterium aridiramus
KEGG pathway mrid00240
Organism: Methanobacterium aridiramus (Prokaryotes > Archaea > Methanobacteriota > Methanobacterium)
Projected from a reference pathway through KEGG orthologs, so not all of it need apply to this organism.
Only part of this genome's gene assignments is listed here.
Class: Metabolism > Nucleotide metabolism

Pyrimidine ribonucleotide biosynthesis, UMP => UDP/UTP,CDP/CTP (module M00052, partly present):
1) UMP <=> UDP. ATP + UMP <=> ADP + UDP (R00158, EC 2.7.4.22). Catalysed by uridylate kinase: pyrH (FGU46_03485).
2) UDP <=> UTP. Reaction R00156.
3) UTP => CTP. ATP + UTP + Ammonia <=> ADP + Orthophosphate + CTP (R00571, EC 6.3.4.2). Catalysed by CTP synthase: pyrG (FGU46_00845). Alternatively: ATP + UTP + L-Glutamine + H2O <=> ADP + Orthophosphate + CTP + L-Glutamate (R00573, EC 6.3.4.2). Catalysed by CTP synthase: pyrG.
4) CTP <=> CDP. Reaction R00570.

Further reactions:
L-Glutamine => Carbamoyl phosphate. 2 ATP + L-Glutamine + HCO3- + H2O <=> 2 ADP + Orthophosphate + L-Glutamate + Carbamoyl phosphate (R00575, EC 6.3.5.5). Catalysed by carbamoyl-phosphate synthase large subunit: carB (FGU46_02760); carbamoyl-phosphate synthase small subunit: carA (FGU46_02755).
Carbamoyl phosphate => N-Carbamoyl-L-aspartate. Carbamoyl phosphate + L-Aspartate <=> Orthophosphate + N-Carbamoyl-L-aspartate (R01397, EC 2.1.3.2). Catalysed by aspartate carbamoyltransferase catalytic subunit: pyrB (FGU46_05120).
Orotidine 5'-phosphate => UMP. Orotidine 5'-phosphate <=> UMP + CO2 (R00965, EC 4.1.1.23). Catalysed by orotidine-5'-phosphate decarboxylase: pyrF (FGU46_01750).
dTMP => dTDP. ATP + dTMP <=> ADP + dTDP (R02094, EC 2.7.4.9). Catalysed by dTMP kinase: tmk (FGU46_07370).
Uracil => UMP. UMP + Diphosphate <=> Uracil + 5-Phospho-alpha-D-ribose 1-diphosphate (R00966, EC 2.4.2.9). Catalysed by uracil phosphoribosyltransferase: upp (FGU46_06645).
UMP => Uridine. UMP + H2O <=> Uridine + Orthophosphate (R00963, EC 3.1.3.5). Catalysed by 5'/3'-nucleotidase: surE (FGU46_05000).
dUMP => dUDP. ATP + dUMP <=> ADP + dUDP (R02098, EC 2.7.4.9). Catalysed by dTMP kinase: tmk.
dUMP => Deoxyuridine. dUMP + H2O <=> Deoxyuridine + Orthophosphate (R02102, EC 3.1.3.5). Catalysed by 5'/3'-nucleotidase: surE.
dTMP => Thymidine. dTMP + H2O <=> Thymidine + Orthophosphate (R01569, EC 3.1.3.5). Catalysed by 5'/3'-nucleotidase: surE.
UTP => dUTP. UTP + Formate <=> dUTP + CO2 + H2O (R11635, EC 1.1.98.6). Catalysed by ribonucleoside-triphosphate reductase (formate): nrdD (FGU46_04520).
Cytosine => Uracil. Cytosine + H2O <=> Uracil + Ammonia (R00974, EC 3.5.4.1). Catalysed by cytosine/creatinine deaminase: FGU46_04515.
CMP => Cytidine. CMP + H2O <=> Cytidine + Orthophosphate (R00511, EC 3.1.3.5). Catalysed by 5'/3'-nucleotidase: surE.
dCMP => Deoxycytidine. dCMP + H2O <=> Deoxycytidine + Orthophosphate (R01664, EC 3.1.3.5). Catalysed by 5'/3'-nucleotidase: surE.
CTP => dCTP. CTP + Formate <=> dCTP + CO2 + H2O (R11636, EC 1.1.98.6). Catalysed by ribonucleoside-triphosphate reductase (formate): nrdD.
5-Methylcytosine => Thymine. 5-Methylcytosine + H2O <=> Thymine + Ammonia (R01411, EC 3.5.4.1). Catalysed by cytosine/creatinine deaminase: FGU46_04515.
3'-UMP => Uridine. 3'-UMP + H2O <=> Uridine + Orthophosphate (R01877, EC 3.1.3.6). Catalysed by 5'/3'-nucleotidase: surE.
3'-CMP => Cytidine. 3'-CMP + H2O <=> Cytidine + Orthophosphate (R02370, EC 3.1.3.6). Catalysed by 5'/3'-nucleotidase: surE.
